# Homologous recombination - Pseudomonas mucidolens
KEGG pathway pmud03440
Organism: Pseudomonas mucidolens (Prokaryotes > Bacteria > other Gammaproteobacteria > Pseudomonas)
The steps and any description are KEGG's general ones. This genome's genes are matched to them by orthology.
Class: Genetic Information Processing > Replication and repair

## Genes
- recJ (NCTC8068_01129): single-stranded-DNA-specific exonuclease [K07462; EC 3.1.-.-]
- ssb_1 (NCTC8068_04758): single-strand DNA-binding protein [K03111]
- recF (NCTC8068_00003): recombination protein F [K03629]
- recO (NCTC8068_04286): DNA repair protein RecO [K03584]
- recR (NCTC8068_01633): RecR protein [K06187]
- recA_2 (NCTC8068_04186): recombinase A [K03553]
- polA (NCTC8068_00077): DNA polymerase I [K02335; EC 2.7.7.7]
- ruvA (NCTC8068_04085): Holliday junction DNA helicase RuvA [K03550]
- ruvB (NCTC8068_04084): Holliday junction ATP-dependent DNA helicase [K03551; EC 5.6.2.4]
- ruvC (NCTC8068_04086): crossover junction endodeoxyribonuclease RuvC [K01159; EC 3.1.21.10]
- recG (NCTC8068_05279): protein RecG [K03655; EC 5.6.2.4]
- recB (NCTC8068_00669): exodeoxyribonuclease V subunit beta [K03582; EC 3.1.11.5]
- recC (NCTC8068_00668): exodeoxyribonuclease V subunit gamma [K03583; EC 3.1.11.5]
- recD (NCTC8068_00670): exonuclease V subunit alpha [K03581; EC 3.1.11.5]
- dnaE (NCTC8068_01198): DNA polymerase III subunit alpha [K02337; EC 2.7.7.7]
- dnaN (NCTC8068_00002): DNA polymerase III subunit beta [K02338; EC 2.7.7.7]
- dnaX (NCTC8068_01630): DNA polymerase III subunits gamma and tau [K02343; EC 2.7.7.7]
- holA (NCTC8068_04633): DNA polymerase III subunit delta [K02340; EC 2.7.7.7]
- holB (NCTC8068_01466): DNA polymerase III subunit delta' [K02341; EC 2.7.7.7]
- dnaQ (NCTC8068_02693): DNA polymerase III subunit epsilon [K02342; EC 2.7.7.7]
- polC_1 (NCTC8068_03910): DNA polymerase III subunit epsilon [K02342; EC 2.7.7.7]
- polC_2 (NCTC8068_04600): exonuclease family protein [K02342; EC 2.7.7.7]
- polC_3 (NCTC8068_04926): putative DNA poymerase [K02342; EC 2.7.7.7]
- holC (NCTC8068_04294): DNA polymerase III subunit chi [K02339; EC 2.7.7.7]
- priA (NCTC8068_00410): primosome assembly protein PriA [K04066; EC 5.6.2.4]
